EMBL GEMs Caballeronia glebae: Transport, Inner Membrane (part 1 of 2)
Organism: Caballeronia glebae
182 reactions and 176 genes.
The model file names no subsystems; reactions are grouped by the subsystem or pathway that their identifiers have in BiGG, VMH, KEGG or MetaCyc, so a group may be only a fragment of its pathway.

1. 2-Acyl-sn-glycero-3-phosphoethanolamine (n-C12:0) transporter via facilitated diffusion (periplasm)
   2-Acyl-sn-glycero-3-phosphoethanolamine (n-C12:0) [periplasm] -> 2-Acyl-sn-glycero-3-phosphoethanolamine (n-C12:0) [cytosol]
   Genes: WP_086972539.1

2. 2-Acyl-sn-glycero-3-phosphoethanolamine (n-C14:0) transporter via facilitated diffusion (periplasm)
   2-Acyl-sn-glycero-3-phosphoethanolamine (n-C14:0) [periplasm] -> 2-Acyl-sn-glycero-3-phosphoethanolamine (n-C14:0) [cytosol]
   Genes: WP_086972539.1

3. 2-Acyl-sn-glycero-3-phosphoethanolamine (n-C14:1) transporter via facilitated diffusion (periplasm)
   2-Acyl-sn-glycero-3-phosphoethanolamine (n-C14:1) [periplasm] -> 2-Acyl-sn-glycero-3-phosphoethanolamine (n-C14:1) [cytosol]
   Genes: WP_086972539.1

4. 2-Acyl-sn-glycero-3-phosphoethanolamine (n-C16:0) transporter via facilitated diffusion (periplasm)
   2-Acyl-sn-glycero-3-phosphoethanolamine (n-C16:0) [periplasm] -> 2-Acyl-sn-glycero-3-phosphoethanolamine (n-C16:0) [cytosol]
   Genes: WP_086972539.1

5. 2-Acyl-sn-glycero-3-phosphoethanolamine (n-C16:1) transporter via facilitated diffusion (periplasm)
   2-Acyl-sn-glycero-3-phosphoethanolamine (n-C16:1) [periplasm] -> 2-Acyl-sn-glycero-3-phosphoethanolamine (n-C16:1) [cytosol]
   Genes: WP_086972539.1

6. 2-Acyl-sn-glycero-3-phosphoethanolamine (n-C18:0) transporter via facilitated diffusion (periplasm)
   2-Acyl-sn-glycero-3-phosphoethanolamine (n-C18:0) [periplasm] -> 2-Acyl-sn-glycero-3-phosphoethanolamine (n-C18:0) [cytosol]
   Genes: WP_086972539.1

7. 2-Acyl-sn-glycero-3-phosphoethanolamine (n-C18:1) transporter via facilitated diffusion (periplasm)
   2-Acyl-sn-glycero-3-phosphoethanolamine (n-C18:1) [periplasm] -> 2-Acyl-sn-glycero-3-phosphoethanolamine (n-C18:1) [cytosol]
   Genes: WP_086972539.1

8. 2-Acyl-sn-glycero-3-phosphoglycerol (n-C12:0) transporter via facilitated diffusion (periplasm)
   2-Acyl-sn-glycero-3-phosphoglycerol (n-C12:0) [periplasm] -> 2-Acyl-sn-glycero-3-phosphoglycerol (n-C12:0) [cytosol]
   Genes: WP_086972539.1

9. 2-Acyl-sn-glycero-3-phosphoglycerol (n-C14:0) transporter via facilitated diffusion (periplasm)
   2-Acyl-sn-glycero-3-phosphoglycerol (n-C14:0) [periplasm] -> 2-Acyl-sn-glycero-3-phosphoglycerol (n-C14:0) [cytosol]
   Genes: WP_086972539.1

10. 2-Acyl-sn-glycero-3-phosphoglycerol (n-C14:1) transporter via facilitated diffusion (periplasm)
   2-Acyl-sn-glycero-3-phosphoglycerol (n-C14:1) [periplasm] -> 2-Acyl-sn-glycero-3-phosphoglycerol (n-C14:1) [cytosol]
   Genes: WP_086972539.1

11. 2-Acyl-sn-glycero-3-phosphoglycerol (n-C16:0) transporter via facilitated diffusion (periplasm)
   2-Acyl-sn-glycero-3-phosphoglycerol (n-C16:0) [periplasm] -> 2-Acyl-sn-glycero-3-phosphoglycerol (n-C16:0) [cytosol]
   Genes: WP_086972539.1

12. 2-Acyl-sn-glycero-3-phosphoglycerol (n-C16:1) transporter via facilitated diffusion (periplasm)
   2-Acyl-sn-glycero-3-phosphoglycerol (n-C16:1) [periplasm] -> 2-Acyl-sn-glycero-3-phosphoglycerol (n-C16:1) [cytosol]
   Genes: WP_086972539.1

13. 2-Acyl-sn-glycero-3-phosphoglycerol (n-C18:0) transporter via facilitated diffusion (periplasm)
   2-Acyl-sn-glycero-3-phosphoglycerol (n-C18:0) [periplasm] -> 2-Acyl-sn-glycero-3-phosphoglycerol (n-C18:0) [cytosol]
   Genes: WP_086972539.1

14. 2-Acyl-sn-glycero-3-phosphoglycerol (n-C18:1) transporter via facilitated diffusion (periplasm)
   2-Acyl-sn-glycero-3-phosphoglycerol (n-C18:1) [periplasm] -> 2-Acyl-sn-glycero-3-phosphoglycerol (n-C18:1) [cytosol]
   Genes: WP_086972539.1

15. 2DHGLCNkt tpp
   H+ [periplasm] + 2-Dehydro-D-gluconate [periplasm] -> H+ [cytosol] + 2-Dehydro-D-gluconate [cytosol]
   Genes: WP_086971647.1

16. 3,4DHBZ1t LPAREN pp RPAREN
   H+ [periplasm] + 3,4-Dihydroxybenzoate [periplasm] <-> H+ [cytosol] + 3,4-Dihydroxybenzoate [cytosol]
   Genes: WP_086973897.1

17. 3OXOADPt LPAREN pp RPAREN
   H+ [periplasm] + 3-Oxoadipate [periplasm] <-> H+ [cytosol] + 3-Oxoadipate [cytosol]
   Genes: WP_086964683.1

18. 4-hydroxybenzoaldehyde transport in via proton symport  (periplasm)
   H+ [periplasm] + 4-Hydroxybenzaldehyde [periplasm] -> H+ [cytosol] + 4-Hydroxybenzaldehyde [cytosol]

19. 4 hydroxyphenylacetate transport in via proton symport periplasm
   H+ [periplasm] + 4-Hydroxyphenylacetate [periplasm] -> H+ [cytosol] + 4-Hydroxyphenylacetate [cytosol]
   Genes: WP_086967215.1 or WP_086968545.1 or WP_086969044.1 or WP_086969839.1 or WP_086971039.1 or WP_086971171.1 or WP_086972312.1 or WP_086973763.1

20. N-Acetyl-D-glucosamine transport via PEP:Pyr PTS  (periplasm)
   Phosphoenolpyruvate [cytosol] + N-Acetyl-D-glucosamine [periplasm] -> N-Acetyl-D-glucosamine 6-phosphate [cytosol] + Pyruvate [cytosol]
   Genes: WP_086966001.1 and WP_086966002.1 and WP_086972148.1

21. Pyruvate reversible transport via proton symport (periplasm)
   H+ [periplasm] + Pyruvate [periplasm] <-> H+ [cytosol] + Pyruvate [cytosol]
   Genes: WP_086969664.1

22. O-Acetyl-L-serine export via facilitated transport
   O-Acetyl-L-serine [cytosol] -> O-Acetyl-L-serine [periplasm]
   Genes: WP_086967237.1 or WP_086969966.1

23. Acetate reversible transport via proton symport (periplasm)
   Acetate [periplasm] + H+ [periplasm] <-> Acetate [cytosol] + H+ [cytosol]
   Genes: WP_086966654.1 or WP_086969664.1

24. Na+/Acetate symport (periplasm)
   Acetate [periplasm] + Sodium [periplasm] <-> Acetate [cytosol] + Sodium [cytosol]
   Genes: WP_086969129.1 or WP_086969664.1

25. Adenine transport via proton symport (reversible) (periplasm)
   Adenine [periplasm] + H+ [periplasm] <-> Adenine [cytosol] + H+ [cytosol]
   Genes: WP_086967409.1 or WP_096031448.1

26. 2-oxoglutarate reversible transport via symport (periplasm)
   2-Oxoglutarate [periplasm] + H+ [periplasm] <-> 2-Oxoglutarate [cytosol] + H+ [cytosol]
   Genes: WP_086964683.1 or WP_086969860.1

27. D-alanyl-D-alanine (DalaDala) transport via ABC system (periplasm)
   ATP [cytosol] + H2O [cytosol] + D-Alanyl-D-alanine [periplasm] -> ADP [cytosol] + D-Alanyl-D-alanine [cytosol] + H+ [cytosol] + Phosphate [cytosol]
   Genes: (WP_086971267.1 and WP_086971269.1 and WP_086971271.1 and WP_086971336.1 and WP_096031453.1) or (WP_086972015.1 and WP_086972017.1 and WP_086972019.1 and WP_086972021.1 and WP_086972023.1) or (WP_086972015.1 and WP_086972017.1 and WP_086972019.1 and WP_086972023.1 and WP_086972981.1)

28. Allantoin transport in via proton symport (periplasm)
   Allantoin [periplasm] + H+ [periplasm] <-> Allantoin [cytosol] + H+ [cytosol]
   Genes: WP_086971261.1

29. Arsenite transporter via sodium antiport (periplasm)
   Arsenite [cytosol] + Sodium [periplasm] -> Sodium [cytosol] + Arsenite [periplasm]
   Genes: WP_086971757.1

30. Arsenite efflux via ATP hydrolysis (periplasm), EC 3.6.3.16
   Arsenite [cytosol] + ATP [cytosol] + H2O [cytosol] -> ADP [cytosol] + H+ [cytosol] + Phosphate [cytosol] + Arsenite [periplasm]
   Genes: WP_086968122.1

31. L-aspartate transport via ABC system (periplasm), EC 3.6.3.21
   ATP [cytosol] + H2O [cytosol] + L-Aspartate [periplasm] -> ADP [cytosol] + L-Aspartate [cytosol] + H+ [cytosol] + Phosphate [cytosol]
   Genes: WP_086965292.1 and WP_086965293.1 and WP_086965295.1 and WP_086965297.1

32. Aspartate transport via proton symport (2 H) (periplasm)
   L-Aspartate [periplasm] + 2 H+ [periplasm] -> L-Aspartate [cytosol] + 2 H+ [cytosol]
   Genes: WP_086966012.1 or WP_086966654.1

33. L-aspartate transport in via proton symport (periplasm)
   L-Aspartate [periplasm] + H+ [periplasm] -> L-Aspartate [cytosol] + H+ [cytosol]
   Genes: WP_086969454.1

34. Butanol transport via proton symport (periplasm)
   H+ [periplasm] + Butanol [periplasm] <-> H+ [cytosol] + Butanol [cytosol]

35. Butanesulfonate transport via ABC system (periplasm)
   ATP [cytosol] + H2O [cytosol] + Butanesulfonate [periplasm] -> ADP [cytosol] + Butanesulfonate [cytosol] + H+ [cytosol] + Phosphate [cytosol]
   Genes: (WP_086966476.1 and WP_086970011.1 and WP_086970085.1) or (WP_086967694.1 and WP_086968472.1 and WP_086968635.1) or (WP_086970007.1 and WP_086970009.1 and WP_086970883.1) or (WP_086970007.1 and WP_086970011.1 and WP_086970085.1) or (WP_086970011.1 and WP_086970083.1 and WP_086970085.1)

36. Butyrate transport via proton symport, reversible (periplasm)
   Butyrate (n-C4:0) [periplasm] + H+ [periplasm] <-> Butyrate (n-C4:0) [cytosol] + H+ [cytosol]
   Genes: WP_086969664.1

37. Butyrate transport via sodium symport (periplasm)
   Butyrate (n-C4:0) [periplasm] + Sodium [periplasm] -> Butyrate (n-C4:0) [cytosol] + Sodium [cytosol]
   Genes: WP_086969664.1

38. Benzoate transport in via proton symport (periplasm)
   H+ [periplasm] + Benzoate [periplasm] -> H+ [cytosol] + Benzoate [cytosol]
   Genes: WP_086966654.1 or WP_086968403.1

39. L-Cysteinylglycine (Cys-Gly) transport via ABC system (periplasm)
   ATP [cytosol] + H2O [cytosol] + Cys-Gly [periplasm] -> ADP [cytosol] + Cys-Gly [cytosol] + H+ [cytosol] + Phosphate [cytosol]
   Genes: (WP_086972015.1 and WP_086972017.1 and WP_086972019.1 and WP_086972021.1 and WP_086972023.1) or (WP_086972015.1 and WP_086972017.1 and WP_086972019.1 and WP_086972023.1 and WP_086972981.1)

40. CITt kt
   Citrate [periplasm] + H+ [periplasm] -> Citrate [cytosol] + H+ [cytosol]
   Genes: WP_086965797.1

41. CO2 transporter via diffusion (periplasm)
   CO2 [periplasm] <-> CO2 [cytosol]
   Genes: none (spontaneous)

42. L-carnitine outward transport (H+ antiport)
   L-Carnitine [periplasm] + H+ [periplasm] <-> L-Carnitine [cytosol] + H+ [cytosol]
   Genes: WP_086965117.1 or WP_086972666.1

43. Chromate transport via ABC system (periplasm)
   ATP [cytosol] + H2O [cytosol] + Chromate [periplasm] -> ADP [cytosol] + H+ [cytosol] + Phosphate [cytosol] + Chromate [cytosol]
   Genes: WP_086966892.1 and WP_086966893.1 and WP_086966894.1 and WP_086966895.1

44. Crotonobetaine transport via ABC system (periplasm)
   ATP [cytosol] + H2O [cytosol] + Crotonobetaine [periplasm] -> ADP [cytosol] + Crotonobetaine [cytosol] + H+ [cytosol] + Phosphate [cytosol]

45. Cronobetaine outward transport (H+ antiport)
   Crotonobetaine [periplasm] + H+ [periplasm] <-> Crotonobetaine [cytosol] + H+ [cytosol]
   Genes: WP_086965117.1 or WP_086972666.1

46. D-alanine transport in via proton symport (periplasm)
   D-Alanine [periplasm] + H+ [periplasm] -> D-Alanine [cytosol] + H+ [cytosol]

47. D-lactate transport via proton symport (periplasm)
   H+ [periplasm] + D-Lactate [periplasm] <-> H+ [cytosol] + D-Lactate [cytosol]
   Genes: WP_086972685.1

48. Ethanesulfonate transport via ABC system (periplasm)
   ATP [cytosol] + H2O [cytosol] + Ethanesulfonate [periplasm] -> ADP [cytosol] + Ethanesulfonate [cytosol] + H+ [cytosol] + Phosphate [cytosol]
   Genes: (WP_086967694.1 and WP_086968472.1 and WP_086968635.1) or (WP_086968467.1 and WP_086968472.1 and WP_086968635.1) or (WP_086970007.1 and WP_086970009.1 and WP_086970883.1) or (WP_086970083.1 and WP_086970085.1 and WP_096031445.1)

49. Ethanol reversible transport via diffusion (periplasm)
   Ethanol [periplasm] <-> Ethanol [cytosol]
   Genes: none (spontaneous)

50. Fatty-acid--CoA ligase (isobutanoate transport via vectoral Co-A coupling)
   ATP [cytosol] + Coenzyme A [cytosol] + H+ [periplasm] + Isobutyrate [periplasm] -> AMP [cytosol] + H+ [cytosol] + Diphosphate [cytosol] + Isobutyryl-CoA [cytosol]

51. Iron (II) transport via ABC system (GTP) (periplasm)
   GTP [cytosol] + H2O [cytosol] + Fe2+ [periplasm] -> Fe2+ [cytosol] + GDP [cytosol] + H+ [cytosol] + Phosphate [cytosol]
   Genes: WP_086966336.1

52. Iron (III) transport via ABC system (GTP) (periplasm)
   GTP [cytosol] + H2O [cytosol] + Fe3+ [periplasm] -> Fe3+ [cytosol] + GDP [cytosol] + H+ [cytosol] + Phosphate [cytosol]
   Genes: WP_086966336.1

53. Enterochelin transport (secretion)
   Enterochelin [cytosol] + H+ [periplasm] -> H+ [cytosol] + Enterochelin [periplasm]
   Genes: WP_086967436.1

54. Ferulate transport via diffusion   periplasm
   Ferulate [periplasm] <-> Ferulate [cytosol]

55. Fumarate transport via proton symport (2 H) (periplasm)
   Fumarate [periplasm] + 2 H+ [periplasm] -> Fumarate [cytosol] + 2 H+ [cytosol]
   Genes: WP_086966012.1 or WP_086966654.1

56. Sn-glycerol-3-phosphocholine transport via ABC system (periplasm)
   ATP [cytosol] + H2O [cytosol] + Sn-Glycero-3-phosphocholine [periplasm] -> ADP [cytosol] + Sn-Glycero-3-phosphocholine [cytosol] + H+ [cytosol] + Phosphate [cytosol]
   Genes: (WP_086969330.1 and WP_086969332.1 and WP_086969334.1 and WP_086969336.1) or (WP_086969330.1 and WP_086969332.1 and WP_086969334.1 and WP_086973465.1)

57. Sn-glycerol-3-phosphoethanolamine transport via ABC system (periplasm)
   ATP [cytosol] + H2O [cytosol] + Sn-Glycero-3-phosphoethanolamine [periplasm] -> ADP [cytosol] + Sn-Glycero-3-phosphoethanolamine [cytosol] + H+ [cytosol] + Phosphate [cytosol]
   Genes: (WP_086969330.1 and WP_086969332.1 and WP_086969334.1 and WP_086969336.1) or (WP_086969330.1 and WP_086969332.1 and WP_086969334.1 and WP_086973465.1)

58. Sn-glycerol-3-phosphoglycerol transport via ABC system (periplasm)
   ATP [cytosol] + H2O [cytosol] + Glycerophosphoglycerol [periplasm] -> ADP [cytosol] + Glycerophosphoglycerol [cytosol] + H+ [cytosol] + Phosphate [cytosol]
   Genes: (WP_086969330.1 and WP_086969332.1 and WP_086969334.1 and WP_086969336.1) or (WP_086969330.1 and WP_086969332.1 and WP_086969334.1 and WP_086973465.1)

59. Sn-glycerol-3-phosphoethanolamine transport via ABC system (periplasm)
   ATP [cytosol] + H2O [cytosol] + Sn-Glycero-3-phospho-1-inositol [periplasm] -> ADP [cytosol] + Sn-Glycero-3-phospho-1-inositol [cytosol] + H+ [cytosol] + Phosphate [cytosol]
   Genes: (WP_086969330.1 and WP_086969332.1 and WP_086969334.1 and WP_086969336.1) or (WP_086969330.1 and WP_086969332.1 and WP_086969334.1 and WP_086973465.1)

60. Sn-glycerol-3-phosphoserine transport via ABC system (periplasm)
   ATP [cytosol] + H2O [cytosol] + Glycerophosphoserine [periplasm] -> ADP [cytosol] + Glycerophosphoserine [cytosol] + H+ [cytosol] + Phosphate [cytosol]
   Genes: (WP_086969330.1 and WP_086969332.1 and WP_086969334.1 and WP_086969336.1) or (WP_086969330.1 and WP_086969332.1 and WP_086969334.1 and WP_086973465.1)

61. D-galactose transport via ABC system (periplasm), EC 3.6.3.17
   ATP [cytosol] + H2O [cytosol] + D-Galactose [periplasm] -> ADP [cytosol] + D-Galactose [cytosol] + H+ [cytosol] + Phosphate [cytosol]
   Genes: (WP_086966309.1 and WP_086969495.1 and WP_086969499.1 and WP_096031435.1) or (WP_086969495.1 and WP_086969497.1 and WP_086969499.1 and WP_096031435.1)

62. L-galactonate transport via proton symport (periplasm)
   L-Galactonate [periplasm] + H+ [periplasm] -> L-Galactonate [cytosol] + H+ [cytosol]
   Genes: WP_086972312.1

63. D-galactarte transport via proton symport, reversible (periplasm)
   D-Galactarate [periplasm] + H+ [periplasm] <-> D-Galactarate [cytosol] + H+ [cytosol]
   Genes: WP_086972284.1 or WP_086972857.1 or WP_086973098.1

64. D-galactose transport in via proton symport (periplasm)
   D-Galactose [periplasm] + H+ [periplasm] -> D-Galactose [cytosol] + H+ [cytosol]
   Genes: WP_086970942.1

65. D-galacturonate transport via proton symport, reversible (periplasm)
   D-Galacturonate [periplasm] + H+ [periplasm] <-> D-Galacturonate [cytosol] + H+ [cytosol]
   Genes: WP_086968417.1 or WP_086970660.1

66. D-glucose transport via ABC system (periplasm), EC 3.6.3.17
   ATP [cytosol] + H2O [cytosol] + D-Glucose [periplasm] -> ADP [cytosol] + D-Glucose [cytosol] + H+ [cytosol] + Phosphate [cytosol]
   Genes: WP_086967381.1 and WP_086967382.1 and WP_086967383.1 and WP_086967384.1

67. D-gluconate transport via proton symport, reversible (periplasm)
   D-Gluconate [periplasm] + H+ [periplasm] <-> D-Gluconate [cytosol] + H+ [cytosol]
   Genes: WP_086967348.1 or WP_096031469.1

68. D-glucarate transport via proton symport, reversible (periplasm)
   D-Glucarate [periplasm] + H+ [periplasm] <-> D-Glucarate [cytosol] + H+ [cytosol]
   Genes: WP_086972284.1 or WP_086972857.1 or WP_086973098.1

69. D-glucose transport in via proton symport (periplasm)
   D-Glucose [periplasm] + H+ [periplasm] -> D-Glucose [cytosol] + H+ [cytosol]
   Genes: WP_086970942.1

70. D-glucuronate transport via proton symport, reversible (periplasm)
   D-Glucuronate [periplasm] + H+ [periplasm] <-> D-Glucuronate [cytosol] + H+ [cytosol]
   Genes: WP_086968417.1 or WP_086970660.1

71. L-glutamine transport via ABC system (periplasm), EC 3.6.3.21
   ATP [cytosol] + H2O [cytosol] + L-Glutamine [periplasm] -> ADP [cytosol] + L-Glutamine [cytosol] + H+ [cytosol] + Phosphate [cytosol]
   Genes: (WP_086970919.1 and WP_086972276.1) or (WP_086970919.1 and WP_086972275.1 and WP_086972276.1)

72. L-glutamate transport via ABC system (periplasm), EC 3.6.3.21
   ATP [cytosol] + H2O [cytosol] + L-Glutamate [periplasm] -> ADP [cytosol] + L-Glutamate [cytosol] + H+ [cytosol] + Phosphate [cytosol]
   Genes: WP_086965292.1 and WP_086965293.1 and WP_086965295.1 and WP_086965297.1

73. L-glutamate transport via proton symport, reversible (periplasm)
   L-Glutamate [periplasm] + H+ [periplasm] <-> L-Glutamate [cytosol] + H+ [cytosol]
   Genes: WP_086969454.1

74. Glycine betaine transport via proton symport (periplasm)
   Glycine betaine [periplasm] + H+ [periplasm] -> Glycine betaine [cytosol] + H+ [cytosol]
   Genes: WP_086972666.1

75. Sn-Glycerol 2-phosphate transport via ABC system (periplasm)
   ATP [cytosol] + H2O [cytosol] + Glycerol 2-phosphate [periplasm] -> ADP [cytosol] + Glycerol 2-phosphate [cytosol] + H+ [cytosol] + Phosphate [cytosol]
   Genes: (WP_086969330.1 and WP_086969332.1 and WP_086969334.1 and WP_086969336.1) or (WP_086969330.1 and WP_086969332.1 and WP_086969334.1 and WP_086973465.1)

76. Sn-Glycerol 3-phosphate transport via ABC system (periplasm), EC 3.6.3.20
   ATP [cytosol] + H2O [cytosol] + Glycerol 3-phosphate [periplasm] -> ADP [cytosol] + Glycerol 3-phosphate [cytosol] + H+ [cytosol] + Phosphate [cytosol]
   Genes: (WP_086969330.1 and WP_086969332.1 and WP_086969334.1 and WP_086969336.1) or (WP_086969330.1 and WP_086969332.1 and WP_086969334.1 and WP_086973465.1)

77. D-glycerate transport via proton symport, reversible (periplasm)
   (R)-Glycerate [periplasm] + H+ [periplasm] <-> (R)-Glycerate [cytosol] + H+ [cytosol]
   Genes: WP_086972284.1 or WP_086972857.1 or WP_086973098.1

78. Glycolate transport via proton symport, reversible (periplasm)
   Glycolate [periplasm] + H+ [periplasm] <-> Glycolate [cytosol] + H+ [cytosol]
   Genes: WP_086972685.1

79. Glycolate transport via sodium symport (periplasm)
   Glycolate [periplasm] + Sodium [periplasm] -> Glycolate [cytosol] + Sodium [cytosol]
   Genes: WP_086969129.1

80. Glycerol transport via channel (periplasm)
   Glycerol [cytosol] <-> Glycerol [periplasm]
   Genes: none (spontaneous)

81. Glycine transport in via proton symport (periplasm)
   Glycine [periplasm] + H+ [periplasm] -> Glycine [cytosol] + H+ [cytosol]

82. H2O transport via diffusion (periplasm)
   H2O [periplasm] <-> H2O [cytosol]
   Genes: WP_086966059.1 (can also be spontaneous)

83. Hexanoate transport via proton symport, reversible (periplasm)
   H+ [periplasm] + Hexanoate (n-C6:0) [periplasm] <-> H+ [cytosol] + Hexanoate (n-C6:0) [cytosol]

84. L-histidine transport via ABC system (periplasm), EC 3.6.3.21
   ATP [cytosol] + H2O [cytosol] + L-Histidine [periplasm] -> ADP [cytosol] + H+ [cytosol] + L-Histidine [cytosol] + Phosphate [cytosol]
   Genes: (WP_086970919.1 and WP_086972276.1) or (WP_086964795.1 and WP_086967374.1 and WP_086967375.1 and WP_086967376.1) or (WP_086964795.1 and WP_086967375.1 and WP_086967376.1 and WP_086969759.1) or (WP_086967374.1 and WP_086967376.1 and WP_086969637.1 and WP_096031438.1)

85. L-histidine reversible transport via proton symport (periplasm)
   H+ [periplasm] + L-Histidine [periplasm] <-> H+ [cytosol] + L-Histidine [cytosol]
   Genes: WP_086968478.1

86. ICITt kt
   H+ [periplasm] + Isocitrate [periplasm] <-> H+ [cytosol] + Isocitrate [cytosol]
   Genes: WP_086965797.1

87. L-isoleucine transport via ABC system (periplasm)
   ATP [cytosol] + H2O [cytosol] + L-Isoleucine [periplasm] -> ADP [cytosol] + H+ [cytosol] + L-Isoleucine [cytosol] + Phosphate [cytosol]
   Genes: (WP_086965683.1 and WP_086965787.1 and WP_086965869.1 and WP_086970250.1 and WP_086970255.1) or (WP_086965683.1 and WP_086966588.1 and WP_086970253.1 and WP_086970255.1 and WP_086972087.1) or (WP_086965685.1 and WP_086966586.1 and WP_086966587.1 and WP_086970250.1 and WP_086970365.1) or (WP_086965786.1 and WP_086966520.1 and WP_086970253.1 and WP_086970255.1 and WP_096031467.1) or (WP_086966520.1 and WP_086970250.1 and WP_086970253.1 and WP_086970255.1 and WP_086970365.1)

88. Isethionate transport via ABC system (periplasm)
   ATP [cytosol] + H2O [cytosol] + Isethionic acid [periplasm] -> ADP [cytosol] + H+ [cytosol] + Isethionic acid [cytosol] + Phosphate [cytosol]
   Genes: (WP_086966476.1 and WP_086970011.1 and WP_086970085.1) or (WP_086967694.1 and WP_086968472.1 and WP_086968635.1) or (WP_086968467.1 and WP_086968472.1 and WP_086968635.1) or (WP_086970007.1 and WP_086970009.1 and WP_086970883.1) or (WP_086970007.1 and WP_086970011.1 and WP_086970085.1) or (WP_086970011.1 and WP_086970083.1 and WP_086970085.1) or (WP_086970083.1 and WP_086970085.1 and WP_096031445.1)

89. KDO(2)-lipid IV A transport via ABC system (periplasm)
   ATP [cytosol] + H2O [cytosol] + KDO(2)-lipid IV(A) [cytosol] -> ADP [cytosol] + H+ [cytosol] + Phosphate [cytosol] + KDO(2)-lipid IV(A) [periplasm]
   Genes: WP_086970778.1 or WP_086973373.1

90. L-cysteate transport via ABC system (periplasm)
   ATP [cytosol] + H2O [cytosol] + L-Cysteate [periplasm] -> ADP [cytosol] + H+ [cytosol] + Phosphate [cytosol] + L-Cysteate [cytosol]
   Genes: WP_086970007.1 and WP_086970009.1 and WP_086970883.1

91. L-leucine transport via ABC system (periplasm)
   ATP [cytosol] + H2O [cytosol] + L-Leucine [periplasm] -> ADP [cytosol] + H+ [cytosol] + L-Leucine [cytosol] + Phosphate [cytosol]
   Genes: (WP_086965683.1 and WP_086966588.1 and WP_086970253.1 and WP_086970255.1) or (WP_086965683.1 and WP_086965686.1 and WP_086965867.1 and WP_086966520.1 and WP_086970253.1) or (WP_086965683.1 and WP_086965686.1 and WP_086966520.1 and WP_086970250.1 and WP_086970253.1) or (WP_086965683.1 and WP_086965787.1 and WP_086965869.1 and WP_086970250.1 and WP_086970255.1) or (WP_086965683.1 and WP_086965787.1 and WP_086966520.1 and WP_086970250.1 and WP_086970255.1) or (WP_086965683.1 and WP_086965867.1 and WP_086966520.1 and WP_086970253.1 and WP_086970255.1) or (WP_086965683.1 and WP_086966520.1 and WP_086970250.1 and WP_086970253.1 and WP_086970255.1) or (WP_086965683.1 and WP_086966588.1 and WP_086970253.1 and WP_086970255.1 and WP_086972087.1) or (WP_086965685.1 and WP_086966586.1 and WP_086966587.1 and WP_086970250.1 and WP_086970365.1) or (WP_086965786.1 and WP_086966520.1 and WP_086970253.1 and WP_086970255.1 and WP_096031467.1) or (WP_086966520.1 and WP_086970250.1 and WP_086970253.1 and WP_086970255.1 and WP_086970365.1)

92. L-lactate reversible transport via proton symport (periplasm)
   H+ [periplasm] + L-Lactate [periplasm] <-> H+ [cytosol] + L-Lactate [cytosol]
   Genes: WP_086972685.1

93. D-Malate transport via proton symport (2 H) (periplasm)
   2 H+ [periplasm] + D-Malate [periplasm] -> 2 H+ [cytosol] + D-Malate [cytosol]
   Genes: WP_086966012.1

94. Malate transport via proton symport (2 H) (periplasm)
   2 H+ [periplasm] + L-Malate [periplasm] -> 2 H+ [cytosol] + L-Malate [cytosol]
   Genes: WP_086966012.1 or WP_086966654.1

95. Methanol reversible transport via diffusion (periplasm)
   Methanol [periplasm] <-> Methanol [cytosol]
   Genes: none (spontaneous)

96. Methanesulfonate transport via ABC system (periplasm)
   ATP [cytosol] + H2O [cytosol] + Methanesulfonate [periplasm] -> ADP [cytosol] + H+ [cytosol] + Methanesulfonate [cytosol] + Phosphate [cytosol]
   Genes: (WP_086967694.1 and WP_086968472.1 and WP_086968635.1) or (WP_086968467.1 and WP_086968472.1 and WP_086968635.1) or (WP_086970007.1 and WP_086970009.1 and WP_086970883.1) or (WP_086970083.1 and WP_086970085.1 and WP_096031445.1)